Lipoprotein biosynthesis (diacylglyceryl transfer) in Oribacterium sinus F0268

Class: Protein modification. Proteins placed by automatic annotation (unreviewed entries).

Member: phosphatidylglycerol--prolipoprotein diacylglyceryl transferase (EC 2.5.1.145). Genes: lgt (HMPREF6123_2541, C2L1C2)
  L-cysteinyl-[prolipoprotein] + a 1,2-diacyl-sn-glycero-3-phospho-(1'-sn-glycerol) = an S-1,2-diacyl-sn-glyceryl-L-cysteinyl-[prolipoprotein] + sn-glycerol 1-phosphate + H(+) [RHEA:56712]
